# Teichoic acid biosynthesis - Chamaesiphon minutus
KEGG pathway cmp00552
Organism: Chamaesiphon minutus (Prokaryotes > Bacteria > Cyanobacteriota > Chamaesiphon)
Projected from a reference pathway through KEGG orthologs, so not all of it need apply to this organism.
Class: Metabolism > Glycan biosynthesis and metabolism

[Reactions]
- di-trans,poly-cis-Undecaprenyl diphosphate => di-trans,poly-cis-Undecaprenyl phosphate. di-trans,poly-cis-Undecaprenyl diphosphate + H2O <=> di-trans,poly-cis-Undecaprenyl phosphate + Orthophosphate (R05627, EC 3.6.1.27). Catalysed by undecaprenyl-diphosphatase: Cha6605_1916, Cha6605_3191.
- UDP-N-acetyl-D-glucosamine + di-trans,poly-cis-Undecaprenyl phosphate => N-Acetyl-alpha-D-glucosaminyl-diphospho-ditrans,octacis-undecaprenol. UDP-N-acetyl-D-glucosamine + di-trans,poly-cis-Undecaprenyl phosphate <=> N-Acetyl-alpha-D-glucosaminyl-diphospho-ditrans,octacis-undecaprenol + UMP (R12859, EC 2.7.8.33). Catalysed by UDP-GlcNAc:undecaprenyl-phosphate/decaprenyl-phosphate GlcNAc-1-phosphate transferase: Cha6605_4638.
- N-Acetyl-alpha-D-glucosaminyl-diphospho-ditrans,octacis-undecaprenol + UDP-N-acetyl-D-mannosamine => N-Acetyl-beta-D-mannosaminyl-(1->4)-N-acetyl-alpha-D-glucosaminyl-diphospho-ditrans,octacis-undecaprenol. UDP-N-acetyl-D-mannosamine + N-Acetyl-alpha-D-glucosaminyl-diphospho-ditrans,octacis-undecaprenol <=> N-Acetyl-beta-D-mannosaminyl-(1->4)-N-acetyl-alpha-D-glucosaminyl-diphospho-ditrans,octacis-undecaprenol + UDP (R06129, EC 2.4.1.187). Catalysed by N-acetylglucosaminyldiphosphoundecaprenol N-acetyl-beta-D-mannosaminyltransferase: Cha6605_2837, Cha6605_4458.

[Other genes on the map]
- Cha6605_5240: cell envelope-related function transcriptional attenuator common domain protein [K01005; EC 2.7.8.-]
